L-proline biosynthesis in Candidatus Enterovibrio escicola

Class: Amino-acid biosynthesis. Proteins placed by automatic annotation (unreviewed entries).

Sub-pathway: L-glutamate 5-semialdehyde from L-glutamate
Step 1 of 2: glutamate 5-kinase (EC 2.7.2.11). Genes: proB (BTN49_2921, A0A2A5SZP9)
  L-glutamate + ATP = L-glutamyl 5-phosphate + ADP [RHEA:14877]
Step 2 of 2: glutamate-5-semialdehyde dehydrogenase (EC 1.2.1.41). Genes: proA (BTN49_2920, A0A2A5SZQ3)
  L-glutamate 5-semialdehyde + phosphate + NADP(+) = L-glutamyl 5-phosphate + NADPH + H(+) [RHEA:19541]

Sub-pathway: L-proline from L-glutamate 5-semialdehyde
Step 1 of 1: pyrroline-5-carboxylate reductase (EC 1.5.1.2). Genes: proC (BTN49_0988, A0A2A5T5H0)
  L-proline + NAD(+) = (S)-1-pyrroline-5-carboxylate + NADH + 2 H(+) [RHEA:14105]
  L-proline + NADP(+) = (S)-1-pyrroline-5-carboxylate + NADPH + 2 H(+) [RHEA:14109]
